FMN biosynthesis in Boletus reticuloceps

Class: Cofactor biosynthesis. Proteins placed by automatic annotation (unreviewed entries).

Other members. Genes: JVT61DRAFT_13194 (A0A8I2YUM4)
